Organism: Tripterygium wilfordii
Source: MapMan bin assignment (PLAZA 5.0)

Subfamily ABCB transporter (25):
TWI12G1290, TWI15G0634, TWI18G1162, TWI23G0292, TWI23G1186, TWI23G1274, TWI31G0374, TWI32G1037, TWI34G0290, TWI34G1398, TWI36G0338, TWI38G1718, TWI53G1963, TWI56G0103, TWI56G0708, TWI59G1116, TWI59G1467, TWI60G1110, TWI63G0814, TWI63G1794, TWI73G0421, TWI73G0708, TWI74G0168, TWI77G0227, TWI81G0423

Subfamily ABCC transporter (11):
TWI09G0738, TWI18G1091, TWI38G0862, TWI59G0195, TWI09G1328, TWI59G1483, TWI14G0569, TWI14G0071, TWI39G0296, TWI39G0149, TWI75G1075

Subfamily ABCD transporter (2):
TWI59G0187, TWI74G1477

MapMan bin: Solute transport > primary active transport > ABC superfamily > ABC1 family
Identifier: 24.1.3.1
Parent bin: Solute transport > primary active transport > ABC superfamily
Child terms with annotated genes: Solute transport > primary active transport > ABC superfamily > ABC1 family > subfamily ABCB transporter (25); Solute transport > primary active transport > ABC superfamily > ABC1 family > subfamily ABCC transporter (11); Solute transport > primary active transport > ABC superfamily > ABC1 family > subfamily ABCD transporter (2)
